Methionine and cysteine metabolism in Escherichia coli IMT2125
Subsystem of AGORA2 Escherichia coli IMT2125, a genome-scale metabolic model of Escherichia coli IMT2125, version 2.01. It holds 20 reactions and 22 genes.

1. Methyltransferase (5MTHCYST), EC 2.1.1.-
   5 Methyltetrahydropteroyltri L glutamate + S-Adenosyl-L-homocysteine + H+ ⇌ S-Adenosyl-L-methionine + Tetrahydropteroyltri L glutamate  (cytosol)
   Genes: BN17_RS02905

2. S-adenosylhomocysteine nucleosidase reversible (AHCYSNS_r), EC 3.2.2.9
   S-Adenosyl-L-homocysteine + H2O ⇌ Adenine + S-Ribosyl-L-homocysteine  (cytosol)
   Genes: BN17_RS20520 and BN17_RS20520

3. S-ribosylhomocysteine cleavage enzyme (RHCCE), EC 4.4.1.21
   S-Ribosyl-L-homocysteine → 4,5-dihydroxy-2,3-pentanedione + L-homocysteine  (cytosol)
   Genes: BN17_RS08470

4. Cystathionine Beta-Synthase (CYSTS), EC 4.2.1.22
   L-homocysteine + L-serine → L-cystathionine + H2O  (cytosol)
   Genes: 562.1188.2508_5.peg or 562.1188.2514_7.peg

5. cystathionine b-lyase (CYSTL), EC 4.4.1.8
   L-cystathionine + H2O → L-homocysteine + Ammonium + Pyruvate  (cytosol)
   Genes: 562.1188.3222_18.peg

6. Methionine Synthase (METS), EC 2.1.1.13
   5-Methyltetrahydrofolate + L-homocysteine → H+ + L-methionine + 5,6,7,8-Tetrahydrofolate  (cytosol)
   Genes: 562.1188.4276.peg

7. Methionine Adenosyltransferase (METAT), EC 2.5.1.6
   ATP + H2O + L-methionine → S-Adenosyl-L-methionine + phosphate + Diphosphate  (cytosol)
   Genes: BN17_RS07165

8. L-methionine-S-oxide reductase, reversible (METSOXR1r), EC 1.8.4.13, 1.8.4.14
   L-Methionine Sulfoxide + Reduced thioredoxin ⇌ H2O + L-methionine + Oxidized thioredoxin  (cytosol)
   Genes: BN17_RS00975

9. cysteine synthase (Thiosulfate) (CYSS3r), EC 2.5.1.47
   O-Acetyl-L-serine + Reduced thioredoxin + thiosulfate(2-) ⇌ Acetate + L-cysteine + H+ + Sulfite + Oxidized thioredoxin  (cytosol)
   Genes: BN17_RS10050

10. Cysteine Desulfhydrase (CYSDS), EC 4.4.1.1
   L-cysteine + H2O → Hydrogen sulfide + Ammonium + Pyruvate  (cytosol)
   Genes: BN17_RS06805

11. cysteine synthase (CYSS), EC 2.5.1.47
   O-Acetyl-L-serine + Hydrogen sulfide → Acetate + L-cysteine + H+  (cytosol)
   Genes: 562.1188.2508_5.peg or 562.1188.2514_7.peg

12. O-Acetyl-L-homoserine succinate-lyase (adding cysteine) (METB1), EC 2.5.1.48
   O-Acetyl-L-homoserine + L-cysteine → Acetate + L-cystathionine + H+  (cytosol)
   Genes: 562.1188.4200.peg

13. O-succinylhomoserine lyase reversible (SHSL1r), EC 4.2.99.9
   L-cysteine + O-Succinyl-L-homoserine ⇌ L-cystathionine + H+ + Succinate  (cytosol)
   Genes: BN17_RS02375

14. O-succinylhomoserine lyase (elimination), reversible (SHSL4r), EC 4.2.99.9
   H2O + O-Succinyl-L-homoserine ⇌ 2-Oxobutanoate + H+ + Ammonium + Succinate  (cytosol)
   Genes: BN17_RS02375

15. 5 methyltetrahydropteroyltriglutamate homocysteine S methyltransferase (MTHPTGHM), EC 2.1.1.14
   5 Methyltetrahydropteroyltri L glutamate + L-homocysteine → L-methionine + Tetrahydropteroyltri L glutamate  (cytosol)
   Genes: 562.1188.4079_18.peg

16. homoserine O-succinyltransferase (HSST), EC 2.3.1.46
   L-homoserine + Succinyl-CoA → CoA + O-Succinyl-L-homoserine  (cytosol)
   Genes: 562.1188.4269.peg

17. RE3009C
   Phosphoadenosine phosphosulfate + Reduced thioredoxin → 2 H+ + adenosine 3,5-bismonophosphate(4-) + Sulfite + Oxidized thioredoxin  (cytosol)
   Genes: BN17_RS08095 and unknown gene

18. Serine acetyltransferase (EC 2.3.1.30) (SERATi)
   Acetyl-CoA + L-serine → O-Acetyl-L-serine + CoA  (cytosol)
   Genes: 562.1188.356_4.peg or 562.1188.3858_1.peg

19. 2-keto-4-methylthiobutyrate transamination (UNK3), EC 2.6.1.5, 2.6.1.57
   2-keto-4-methylthiobutyrate + L-glutamate → 2-Oxoglutarate + L-methionine  (cytosol)
   Genes: BN17_RS18575

20. L-Serine Ammonia-Lyase Ec:4.3.1.17 (r0060)
   L-serine → Ammonium + Pyruvate  (cytosol)
   Genes: (BN17_RS06260 or BN17_RS12810 or BN17_RS07920) and (BN17_RS12810 or BN17_RS07920 or BN17_RS06260)

Genes: BN17_RS02905, BN17_RS20520, BN17_RS06805, 562.1188.2508_5.peg, 562.1188.2514_7.peg, BN17_RS10050, 562.1188.3222_18.peg, 562.1188.4269.peg, BN17_RS07165, 562.1188.4200.peg, 562.1188.4276.peg, BN17_RS00975, 562.1188.4079_18.peg, BN17_RS08095, BN17_RS08470, 562.1188.356_4.peg, 562.1188.3858_1.peg, BN17_RS02375, BN17_RS18575, BN17_RS06260, BN17_RS12810, BN17_RS07920